# Pyrimidine metabolism - Halorhabdus tiamatea
KEGG pathway hti00240
Organism: Halorhabdus tiamatea (Prokaryotes > Archaea > Methanobacteriota > Halorhabdus)
Projected from a reference pathway through KEGG orthologs, so not all of it need apply to this organism.
Only part of this genome's gene assignments is listed here.
Class: Metabolism > Nucleotide metabolism

De novo pyrimidine biosynthesis, glutamine (+ PRPP) => UMP (module M00051, complete in this genome):
1) L-Glutamine => Carbamoyl phosphate. 2 ATP + L-Glutamine + HCO3- + H2O <=> 2 ADP + Orthophosphate + L-Glutamate + Carbamoyl phosphate (R00575, EC 6.3.5.5). Catalysed by carbamoyl-phosphate synthase large subunit: carB (HTIA_0028); carbamoyl-phosphate synthase small subunit: HTIA_0325.
2) Carbamoyl phosphate => N-Carbamoyl-L-aspartate. Carbamoyl phosphate + L-Aspartate <=> Orthophosphate + N-Carbamoyl-L-aspartate (R01397, EC 2.1.3.2). Catalysed by aspartate carbamoyltransferase catalytic subunit: HTIA_2670; aspartate carbamoyltransferase regulatory subunit: HTIA_2669.
3) N-Carbamoyl-L-aspartate <=> (S)-Dihydroorotate. (S)-Dihydroorotate + H2O <=> N-Carbamoyl-L-aspartate (R01993, EC 3.5.2.3). Catalysed by dihydroorotase: HTIA_0829.
4) (S)-Dihydroorotate <=> Orotate. (S)-Dihydroorotate + Quinone <=> Orotate + Hydroquinone (R01868, EC 1.3.5.2). Catalysed by dihydroorotate dehydrogenase: HTIA_1382.
5) Orotate + 5-Phospho-alpha-D-ribose 1-diphosphate <=> Orotidine 5'-phosphate. Orotidine 5'-phosphate + Diphosphate <=> Orotate + 5-Phospho-alpha-D-ribose 1-diphosphate (R01870, EC 2.4.2.10). Catalysed by orotate phosphoribosyltransferase: HTIA_1327.
6) Orotidine 5'-phosphate => UMP. Orotidine 5'-phosphate <=> UMP + CO2 (R00965, EC 4.1.1.23). Catalysed by orotidine-5'-phosphate decarboxylase: HTIA_0777.

Pyrimidine ribonucleotide biosynthesis, UMP => UDP/UTP,CDP/CTP (module M00052, complete in this genome):
1) UMP <=> UDP. ATP + UMP <=> ADP + UDP (R00158, EC 2.7.4.22). Catalysed by uridylate kinase: HTIA_1684.
2) UDP <=> UTP. ATP + UDP <=> ADP + UTP (R00156, EC 2.7.4.6). Catalysed by nucleoside-diphosphate kinase: HTIA_0650.
3) UTP => CTP. ATP + UTP + Ammonia <=> ADP + Orthophosphate + CTP (R00571, EC 6.3.4.2). Catalysed by CTP synthase: HTIA_0314. Alternatively: ATP + UTP + L-Glutamine + H2O <=> ADP + Orthophosphate + CTP + L-Glutamate (R00573, EC 6.3.4.2). Catalysed by CTP synthase: HTIA_0314.
4) CTP <=> CDP. ATP + CDP <=> ADP + CTP (R00570, EC 2.7.4.6). Catalysed by nucleoside-diphosphate kinase: HTIA_0650.

Pyrimidine deoxyribonucleotide biosynthesis, UDP => dTTP (module M00938, partly present):
1) UDP => dUDP. dUDP + Thioredoxin disulfide + H2O <=> Thioredoxin + UDP (R02018, EC 1.17.4.1). Catalysed by ribonucleoside-diphosphate reductase alpha chain: HTIA_1180.
2) dUDP <=> dUTP. ATP + dUDP <=> ADP + dUTP (R02331, EC 2.7.4.6). Catalysed by nucleoside-diphosphate kinase: HTIA_0650.
3) dUTP => dUMP. Reaction R02100.
4) dUMP => dTMP. 5,10-Methylenetetrahydrofolate + dUMP + NADPH + H+ <=> Tetrahydrofolate + dTMP + NADP+ (R06613, EC 2.1.1.148). Catalysed by thymidylate synthase (FAD): HTIA_2788.
5) dTMP => dTDP. ATP + dTMP <=> ADP + dTDP (R02094, EC 2.7.4.9). Catalysed by dTMP kinase: HTIA_1191.
6) dTDP <=> dTTP. ATP + dTDP <=> ADP + dTTP (R02093, EC 2.7.4.6). Catalysed by nucleoside-diphosphate kinase: HTIA_0650.

Deoxyribonucleotide biosynthesis, ADP/GDP/CDP/UDP => dATP/dGTP/dCTP/dUTP (module M00053, partly present):
1) ADP => dADP. dADP + Thioredoxin disulfide + H2O <=> Thioredoxin + ADP (R02017, EC 1.17.4.1). Catalysed by ribonucleoside-diphosphate reductase alpha chain: HTIA_1180.
2) dADP => dATP. ATP + dADP <=> ADP + dATP (R01137, EC 2.7.4.6). Catalysed by nucleoside-diphosphate kinase: HTIA_0650.
3) New starting compound: GDP => dGDP. dGDP + Thioredoxin disulfide + H2O <=> GDP + Thioredoxin (R02019, EC 1.17.4.1). Catalysed by ribonucleoside-diphosphate reductase alpha chain: HTIA_1180.
4) dGDP => dGTP. ATP + dGDP <=> ADP + dGTP (R01857, EC 2.7.4.6). Catalysed by nucleoside-diphosphate kinase: HTIA_0650.
5) New starting compound: CDP => dCDP. dCDP + Thioredoxin disulfide + H2O <=> Thioredoxin + CDP (R02024, EC 1.17.4.1). Catalysed by ribonucleoside-diphosphate reductase alpha chain: HTIA_1180.
6) dCDP <=> dCTP. ATP + dCDP <=> ADP + dCTP (R02326, EC 2.7.4.6). Catalysed by nucleoside-diphosphate kinase: HTIA_0650.
7) New starting compound: UDP => dUDP. Reaction R02018 (HTIA_1180), as in step 1 of module M00938.
8) dUDP <=> dUTP. Reaction R02331 (HTIA_0650), as in step 2 of module M00938.

Further reactions:
- Uracil => UMP. UMP + Diphosphate <=> Uracil + 5-Phospho-alpha-D-ribose 1-diphosphate (R00966, EC 2.4.2.9). Catalysed by uracil phosphoribosyltransferase: HTIA_1495.
- UMP => Uridine. UMP + H2O <=> Uridine + Orthophosphate (R00963, EC 3.1.3.5). Catalysed by 5'/3'-nucleotidase: surE (HTIA_0454).
- Uridine <=> Uracil. Uridine + Orthophosphate <=> Uracil + alpha-D-Ribose 1-phosphate (R01876, EC 2.4.2.3). Catalysed by uridine phosphorylase: HTIA_1268.
- dUMP => dUDP. ATP + dUMP <=> ADP + dUDP (R02098, EC 2.7.4.9). Catalysed by dTMP kinase: HTIA_1191.
- dUMP => Deoxyuridine. dUMP + H2O <=> Deoxyuridine + Orthophosphate (R02102, EC 3.1.3.5). Catalysed by 5'/3'-nucleotidase: surE.
- Deoxyuridine <=> Uracil. Deoxyuridine + Orthophosphate <=> Uracil + 2-Deoxy-D-ribose 1-phosphate (R02484, EC 2.4.2.3). Catalysed by uridine phosphorylase: HTIA_1268.
- dTMP => Thymidine. dTMP + H2O <=> Thymidine + Orthophosphate (R01569, EC 3.1.3.5). Catalysed by 5'/3'-nucleotidase: surE.
- UTP => dUTP. UTP + Formate <=> dUTP + CO2 + H2O (R11635, EC 1.1.98.6). Catalysed by ribonucleoside-triphosphate reductase (formate): HTIA_1437.
- CMP => Cytidine. CMP + H2O <=> Cytidine + Orthophosphate (R00511, EC 3.1.3.5). Catalysed by 5'/3'-nucleotidase: surE.
- CMP <=> CDP. ATP + CMP <=> ADP + CDP (R00512, EC 2.7.4.25). Catalysed by CMP/dCMP kinase: HTIA_1923.
- dCMP => Deoxycytidine. dCMP + H2O <=> Deoxycytidine + Orthophosphate (R01664, EC 3.1.3.5). Catalysed by 5'/3'-nucleotidase: surE.
- dCMP <=> dCDP. ATP + dCMP <=> ADP + dCDP (R01665, EC 2.7.4.25). Catalysed by CMP/dCMP kinase: HTIA_1923.
- 2'-Deoxy-5-hydroxymethylcytidine-5'-diphosphate => 2'-Deoxy-5-hydroxymethylcytidine-5'-triphosphate. 2'-Deoxy-5-hydroxymethylcytidine-5'-diphosphate + ATP <=> 2'-Deoxy-5-hydroxymethylcytidine-5'-triphosphate + ADP (R00139, EC 2.7.4.6). Catalysed by nucleoside-diphosphate kinase: HTIA_0650.
- Deoxycytidine => Deoxyuridine. Deoxycytidine + H2O <=> Deoxyuridine + Ammonia (R02485, EC 3.5.4.5). Catalysed by cytidine deaminase: HTIA_1274.
- dCTP => dUTP. dCTP + H2O <=> dUTP + Ammonia (R02325, EC 3.5.4.13). Catalysed by dCTP deaminase: HTIA_2461.
- Cytidine => Uridine. Cytidine + H2O <=> Uridine + Ammonia (R01878, EC 3.5.4.5). Catalysed by cytidine deaminase: HTIA_1274.
- CTP => dCTP. CTP + Formate <=> dCTP + CO2 + H2O (R11636, EC 1.1.98.6). Catalysed by ribonucleoside-triphosphate reductase (formate): HTIA_1437.
- 3'-UMP => Uridine. 3'-UMP + H2O <=> Uridine + Orthophosphate (R01877, EC 3.1.3.6). Catalysed by 5'/3'-nucleotidase: surE.
- 3'-CMP => Cytidine. 3'-CMP + H2O <=> Cytidine + Orthophosphate (R02370, EC 3.1.3.6). Catalysed by 5'/3'-nucleotidase: surE.

Modules complete in this genome:
- De novo pyrimidine biosynthesis, glutamine (+ PRPP) => UMP (M00051)
- Pyrimidine ribonucleotide biosynthesis, UMP => UDP/UTP,CDP/CTP (M00052)
